A KEGG organism pathway
Organism: Phasianus colchicus (Ring-necked pheasant) (Eukaryotes > Animals > Birds > Galliformes)
Genes are placed on KEGG's reference pathway by orthology. The organism may not use every step.

## Reaction sequence 1
Step 1: Dolichyl phosphate => N-Acetyl-D-glucosaminyldiphosphodolichol. UDP-N-acetyl-alpha-D-glucosamine + Dolichyl phosphate <=> UMP + N-Acetyl-D-glucosaminyldiphosphodolichol (R05969, EC 2.7.8.15). Catalysed by UDP-N-acetylglucosamine--dolichyl-phosphate N-acetylglucosaminephosphotransferase: DPAGT1 (116233013).
Step 2: N-Acetyl-D-glucosaminyldiphosphodolichol => N,N'-Chitobiosyldiphosphodolichol. UDP-N-acetyl-D-glucosamine + N-Acetyl-D-glucosaminyldiphosphodolichol <=> UDP + N,N'-Chitobiosyldiphosphodolichol (R05970, EC 2.4.1.141). Catalysed by beta-1,4-N-acetylglucosaminyltransferase: ALG13 (116229466); beta-1,4-N-acetylglucosaminyltransferase: ALG14 (116243562).
Step 3: N,N'-Chitobiosyldiphosphodolichol => (GlcNAc)2 (Man)1 (PP-Dol)1. GDP-D-mannose + N,N'-Chitobiosyldiphosphodolichol <=> GDP + G00003 (R05972, EC 2.4.1.142). Catalysed by beta-1,4-mannosyltransferase: ALG1 (116230297).
Step 4: (GlcNAc)2 (Man)1 (PP-Dol)1 => (GlcNAc)2 (Man)2 (PP-Dol)1. GDP-D-mannose + G00003 <=> GDP + G00004 (R05973, EC 2.4.1.132). Catalysed by alpha-1,3/alpha-1,6-mannosyltransferase: ALG2 (116226269).
Step 5: (GlcNAc)2 (Man)2 (PP-Dol)1 => (GlcNAc)2 (Man)3 (PP-Dol)1. GDP-D-mannose + G00004 <=> GDP + G00005 (R06238, EC 2.4.1.257). Catalysed by alpha-1,3/alpha-1,6-mannosyltransferase: ALG2.
Step 6: (GlcNAc)2 (Man)3 (PP-Dol)1 => (GlcNAc)2 (Man)4 (PP-Dol)1. G00005 + GDP-D-mannose <=> G10526 + GDP (R06127, EC 2.4.1.131). Catalysed by alpha-1,2-mannosyltransferase: ALG11 (116244146).
Step 7: (GlcNAc)2 (Man)4 (PP-Dol)1 => (GlcNAc)2 (Man)5 (PP-Dol)1. G10526 + GDP-D-mannose <=> G00006 + GDP (R06128, EC 2.4.1.131). Catalysed by alpha-1,2-mannosyltransferase: ALG11.
Step 8: (GlcNAc)2 (Man)5 (PP-Dol)1 => (GlcNAc)2 (Man)6 (PP-Dol)1. Dolichyl phosphate D-mannose + G00006 <=> Dolichyl phosphate + G10595 (R06258, EC 2.4.1.258). Catalysed by alpha-1,3-mannosyltransferase: ALG3 (116235396).
Step 9: (GlcNAc)2 (Man)6 (PP-Dol)1 => (GlcNAc)2 (Man)7 (PP-Dol)1. Dolichyl phosphate D-mannose + G10595 <=> Dolichyl phosphate + G10596 (R06259, EC 2.4.1.259). Catalysed by alpha-1,2-mannosyltransferase: ALG9 (116233219).
Step 10: (GlcNAc)2 (Man)7 (PP-Dol)1 => (GlcNAc)2 (Man)8 (PP-Dol)1. Dolichyl phosphate D-mannose + G10596 <=> Dolichyl phosphate + G10597 (R06260, EC 2.4.1.260). Catalysed by alpha-1,6-mannosyltransferase: ALG12 (116243510).
Step 11: (GlcNAc)2 (Man)8 (PP-Dol)1 => (GlcNAc)2 (Man)9 (PP-Dol)1. Dolichyl phosphate D-mannose + G10597 <=> Dolichyl phosphate + G00007 (R06261, EC 2.4.1.261). Catalysed by alpha-1,2-mannosyltransferase: ALG9.
Step 12: From the substrate of step 1: Dolichyl phosphate => Dolichyl beta-D-glucosyl phosphate. UDP-glucose + Dolichyl phosphate <=> UDP + Dolichyl beta-D-glucosyl phosphate (R01005, EC 2.4.1.117). Catalysed by dolichyl-phosphate beta-glucosyltransferase: ALG5 (116244103).
Step 13: Dolichyl beta-D-glucosyl phosphate + (GlcNAc)2 (Man)9 (PP-Dol)1 => (Glc)1 (GlcNAc)2 (Man)9 (PP-Dol)1. Dolichyl D-glucosyl phosphate + G00007 <=> Dolichyl phosphate + G10598 (R06262, EC 2.4.1.267). Catalysed by alpha-1,3-glucosyltransferase: ALG6 (116235556).
Step 14: (Glc)1 (GlcNAc)2 (Man)9 (PP-Dol)1 => (Glc)2 (GlcNAc)2 (Man)9 (PP-Dol)1. Dolichyl D-glucosyl phosphate + G10598 <=> Dolichyl phosphate + G10599 (R06263, EC 2.4.1.265). Catalysed by alpha-1,3-glucosyltransferase: ALG8 (116230358).
Step 15: (Glc)2 (GlcNAc)2 (Man)9 (PP-Dol)1 => (Glc)3 (GlcNAc)2 (Man)9 (PP-Dol)1. Dolichyl D-glucosyl phosphate + G10599 <=> Dolichyl phosphate + G00008 (R06264, EC 2.4.1.256). Catalysed by alpha-1,2-glucosyltransferase: ALG10 (116234298).

## Reaction sequence 2
Step 1: (GlcNAc)3 (Man)5 (Asn)1 => (GlcNAc)3 (Man)3 (Asn)1. G00013 + 2 H2O <=> G00014 + 2 alpha-D-Mannose (R05984, EC 3.2.1.114). Catalysed by alpha-mannosidase II: MAN2A2 (116225521), MAN2A1 (116234843).
Step 2: (GlcNAc)3 (Man)3 (Asn)1 => (GlcNAc)4 (Man)3 (Asn)1. UDP-N-acetyl-D-glucosamine + G00014 <=> UDP + G00015 (R05985, EC 2.4.1.143). Catalysed by alpha-1,6-mannosyl-glycoprotein beta-1,2-N-acetylglucosaminyltransferase: MGAT2 (116234580).
Step 3: (GlcNAc)4 (Man)3 (Asn)1 => (GlcNAc)5 (Man)3 (Asn)1. UDP-N-acetyl-D-glucosamine + G00015 <=> UDP + G00019 (R05986, EC 2.4.1.144). Catalysed by beta-1,4-mannosyl-glycoprotein beta-1,4-N-acetylglucosaminyltransferase: MGAT3 (116233364).
Step 4: From the product of step 2: (GlcNAc)4 (Man)3 (Asn)1 => (GlcNAc)5 (Man)3 (Asn)1. UDP-N-acetyl-D-glucosamine + G00015 <=> UDP + G00020 (R05987, EC 2.4.1.145). Catalysed by alpha-1,3-mannosylglycoprotein beta-1,4-N-acetylglucosaminyltransferase A/B: MGAT4D (116226105), MGAT4B (116232166), MGAT4A (116236554).
Step 5: (GlcNAc)5 (Man)3 (Asn)1 => (GlcNAc)6 (Man)3 (Asn)1. UDP-N-acetyl-D-glucosamine + G00020 <=> UDP + G00021 (R05991, EC 2.4.1.155). Catalysed by alpha-1,3(6)-mannosylglycoprotein beta-1,6-N-acetyl-glucosaminyltransferase: MGAT5 (116227423); mannosyl alpha-1,6-glycoprotein beta-1,6-N-acetyl-glucosaminyltransferase, isozyme B: MGAT5B (116232627).
Step 6: (GlcNAc)6 (Man)3 (Asn)1 => (GlcNAc)7 (Man)3 (Asn)1. UDP-N-acetyl-D-glucosamine + G00021 <=> UDP + G00022 (R05992, EC 2.4.1.201). Catalysed by alpha-1,3-mannosylglycoprotein beta-1,4-N-acetylglucosaminyltransferase C: MGAT4C (116226659), 116238699.
Step 7: From the product of step 2: (GlcNAc)4 (Man)3 (Asn)1 => Core fucose. GDP-L-fucose + G00015 <=> GDP + Core fucose (R05988, EC 2.4.1.68). Catalysed by glycoprotein 6-alpha-L-fucosyltransferase: FUT8 (116229142).
Step 8: Core fucose => (Gal)2 (GlcNAc)4 (LFuc)1 (Man)3 (Asn)1. 2 UDP-D-galactose + Core fucose <=> 2 UDP + G00017 (R05989, EC 2.4.1.38). Catalysed by beta-1,4-galactosyltransferase 1: B4GALT1 (116239467); beta-1,4-galactosyltransferase 2: B4GALT2 (116233877); beta-1,4-galactosyltransferase 3: B4GALT3 (116239317), 116242432.
Step 9: (Gal)2 (GlcNAc)4 (LFuc)1 (Man)3 (Asn)1 => DS 3. 2 CMP-N-acetylneuraminate + G00017 <=> 2 CMP + DS 3 (R05990, EC 2.4.3.1). Catalysed by beta-galactoside alpha-2,6-sialyltransferase (sialyltransferase 1): ST6GAL1 (116230961).

## Reaction sequence 3 (genes listed for only part of it)
Step 1: (Glc)3 (GlcNAc)2 (Man)9 (Asn)1 => (Glc)2 (GlcNAc)2 (Man)9 (Asn)1. H2O + G00009 <=> beta-D-Glucose + G00171 (R05979, EC 3.2.1.106). Catalysed by mannosyl-oligosaccharide glucosidase: MOGS (116225620).
Step 2: (Glc)2 (GlcNAc)2 (Man)9 (Asn)1 => (Glc)1 (GlcNAc)2 (Man)9 (Asn)1. Reaction R05980. No gene is listed for this step.
Step 3: (Glc)1 (GlcNAc)2 (Man)9 (Asn)1 => (GlcNAc)2 (Man)9 (Asn)1. Reaction R05981. No gene is listed for this step.
Step 4: (GlcNAc)2 (Man)9 (Asn)1 => (GlcNAc)2 (Man)8 (Asn)1. H2O + G00011 <=> D-Mannose + G10694 (R06722, EC 3.2.1.209). Catalysed by endoplasmic reticulum Man9GlcNAc2 1,2-alpha-mannosidase: MAN1B1 (116234097).
Step 5: (GlcNAc)2 (Man)8 (Asn)1 => (GlcNAc)2 (Man)5 (Asn)1. G10694 + 3 H2O <=> G00012 + 3 D-Mannose (R12479, EC 3.2.1.113). Catalysed by mannosyl-oligosaccharide alpha-1,2-mannosidase: MAN1C1 (116230074), MAN1A2 (116239977), MAN1A1 (116240560).

## Further reactions
  (Glc)3 (GlcNAc)2 (Man)9 (PP-Dol)1 + Protein asparagine => Dolichyl diphosphate + (Glc)3 (GlcNAc)2 (Man)9 (Asn)1. Protein asparagine + G00008 <=> Dolichyl diphosphate + G00009 (R05976, EC 2.4.99.18). Catalysed by dolichyl-diphosphooligosaccharide---protein glycosyltransferase: STT3B (116227126), STT3A (116233041); dolichyl-diphosphooligosaccharide---protein glycosyltransferase subunit 1 (ribophorin I): RPN1 (116238237); dolichyl-diphosphooligosaccharide---protein glycosyltransferase subunit 2 (ribophorin II): RPN2 (116235165); dolichyl-diphosphooligosaccharide---protein glycosyltransferase subunit DAD1/OST2: DAD1 (116238927); dolichyl-diphosphooligosaccharide---protein glycosyltransferase subunit DDOST/WBP1: DDOST (116238342); dolichyl-diphosphooligosaccharide---protein glycosyltransferase subunit MAGT1/TUSC3: TUSC3 (116225934), MAGT1 (116229465); oligosaccharyltransferase complex subunit OSTC: OSTC (116238009); transmembrane protein 258: TMEM258 (116243014).
  Dolichol => Dolichyl phosphate. CTP + Dolichol <=> CDP + Dolichyl phosphate (R01018, EC 2.7.1.108). Catalysed by dolichol kinase: DOLK (116234229).
  GDP-mannose + Dolichyl phosphate => Dolichyl phosphate D-mannose. GDP-mannose + Dolichyl phosphate <=> GDP + Dolichyl phosphate D-mannose (R01009, EC 2.4.1.83). Catalysed by dolichol-phosphate mannosyltransferase: DPM1 (116244364); dolichol phosphate-mannose biosynthesis regulatory protein: DPM2 (116234191); dolichol-phosphate mannosyltransferase subunit 3: DPM3 (116243459).
  (GlcNAc)2 (Man)5 (Asn)1 => (GlcNAc)3 (Man)5 (Asn)1. UDP-N-acetyl-D-glucosamine + G00012 <=> UDP + G00013 (R05983, EC 2.4.1.101). Catalysed by alpha-1,3-mannosyl-glycoprotein beta-1,2-N-acetylglucosaminyltransferase: MGAT1 (116240998).
  Dolichyl diphosphate => Dolichyl phosphate. Dolichyl diphosphate + H2O <=> Dolichyl phosphate + Orthophosphate (R01004, EC 3.6.1.43). Catalysed by dolichyldiphosphatase: DOLPP1 (116234234).
  Polyprenol => Dolichol. Dolichol + NADP+ <=> Polyprenol + NADPH + H+ (R12299, EC 1.3.1.94). Catalysed by 3-oxo-5-alpha-steroid 4-dehydrogenase 3 / polyprenol reductase: SRD5A3 (116225919).
  Polyprenol => ditrans,polycis-Polyprenal. Polyprenol + NAD+ <=> ditrans,polycis-Polyprenal + NADH + H+ (R13402, EC 1.1.1.441). Catalysed by polyprenol dehydrogenase [NAD(P)H]: DHRSX (116230781).
  ditrans,polycis-Polyprenal => Dolichal. Dolichal + NADP+ <=> ditrans,polycis-Polyprenal + NADPH + H+ (R13444, EC 1.3.1.94). Catalysed by 3-oxo-5-alpha-steroid 4-dehydrogenase 3 / polyprenol reductase: SRD5A3.
  Dolichal => Dolichol. Dolichol + NADP+ <=> Dolichal + NADPH + H+ (R13403, EC 1.1.1.441). Catalysed by polyprenol dehydrogenase [NAD(P)H]: DHRSX.

## Interactions and regulation (reference wiring, genes placed by orthology)
  Key: -> activation, -| inhibition, => induced expression, =| repressed expression, --- binding, -+- dissociation, ..> indirect effect, -/- lost interaction, ... state change.
  MAN1B1 is linked to MAN1C1/MAN1A2/MAN1A1 (relation type not given)
  MAN1C1/MAN1A2/MAN1A1 is linked to MGAT1 (relation type not given)

## Other genes on the map
  ST6GAL2 (116236510): beta-galactoside alpha-2,6-sialyltransferase 2 [K00779; EC 2.4.3.1]

The pathway described above: N-Glycan biosynthesis - Phasianus colchicus (Ring-necked pheasant)
KEGG pathway pcoc00510
Class: Metabolism > Glycan biosynthesis and metabolism

## Modules complete in this genome
  N-glycan precursor biosynthesis (M00055)
  N-glycosylation by oligosaccharyltransferase (M00072)
  N-glycan biosynthesis, complex type (M00075)
